Metabolic network rhea_KORVE of Koribacter versatilis (strain Ellin345): one group of reactions.

- methylenetetrahydrofolate dehydrogenase (NADP(+)): (6R)-5,10-methylene-5,6,7,8-tetrahydrofolate + NADP(+) <=> (6R)-5,10-methenyltetrahydrofolate + NADPH [generic compartment 1]. Genes: Acid345_4424

Group: Oxidoreductases: acting on the CH-NH group of donors (EC 1.5)
